Cell cycle organisation > mitosis and meiosis > meiotic recombination > meiotic double strand break processing > MRE11-RAD50-NBS1 (MRN) complex > component MRE11
Brassica rapa, MapMan bin assignment (PLAZA 5.0)

Identifier: 13.3.5.3.1.1
Parent bin: Cell cycle organisation > mitosis and meiosis > meiotic recombination > meiotic double strand break processing > MRE11-RAD50-NBS1 (MRN) complex

Genes assigned to this bin (1):
- BraA10t43250Z
